FAD biosynthesis in Saccharomonospora xinjiangensis XJ-54

Class: Cofactor biosynthesis. Proteins placed by automatic annotation (unreviewed entries).

Sub-pathway: FAD from FMN
Step 1 of 1: FAD synthase (EC 2.7.7.2); riboflavin kinase (EC 2.7.1.26). Genes: SacxiDRAFT_0393 (I0UXR7)
  FMN + ATP + H(+) = FAD + diphosphate [RHEA:17237]
  riboflavin + ATP = FMN + ADP + H(+) [RHEA:14357]
